7,8-dihydroneopterin triphosphate biosynthesis in Candidatus Neomicrothrix parvicella RN1

Class: Cofactor biosynthesis. Proteins placed by automatic annotation (unreviewed entries).

Sub-pathway: 7,8-dihydroneopterin triphosphate from GTP
Step 1 of 1: GTP cyclohydrolase I (EC 3.5.4.16). Genes: folEA (BN381_110024, R4YWJ3)
  GTP + H2O = 7,8-dihydroneopterin 3'-triphosphate + formate + H(+) [RHEA:17473]
